Organism: Candidatus Macondimonas diazotrophica. Proteins placed by automatic annotation (unreviewed entries).

Sub-pathway: XMP from IMP
Step 1 of 1: IMP dehydrogenase (EC 1.1.1.205). Genes: guaB (E4680_12990, A0A4Z0F7V3)
  IMP + NAD(+) + H2O = XMP + NADH + H(+) [RHEA:11708]

Pathway: XMP biosynthesis via de novo pathway (purine metabolism) in Candidatus Macondimonas diazotrophica.
